Organism: Arabidopsis thaliana
Source: MapMan bin assignment (PLAZA 5.0)

Genes assigned to this bin (8):
- AT4G28410 (Tyrosine transaminase family protein)
- AT4G23590 (Tyrosine transaminase family protein)
- CORI3 (Tyrosine transaminase family protein)
- SUR1 (Tyrosine transaminase family protein)
- AT4G28420 (Tyrosine transaminase family protein)
- TAT3 (tyrosine aminotransferase 3)
- AT5G36160 (Tyrosine transaminase family protein)
- TAT7 (Tyrosine transaminase family protein)

MapMan bin: Amino acid metabolism > degradation > aromatic amino acid > tyrosine > tyrosine aminotransferase (TAT)
Identifier: 4.2.8.4.1
Parent bin: Amino acid metabolism > degradation > aromatic amino acid > tyrosine
